Path2Models BMID000000141280: Pentose and glucuronate interconversions
Organism: Shewanella putrefaciens (strain CN-32 / ATCC BAA-453)
7 reactions and 9 genes.
The model assigns no subsystems; reactions are grouped by the KEGG pathway of their KEGG reaction, so a group may be only a fragment of its pathway. Arrows are two-way because the pipeline did not curate directions.

reaction | equation | compartment | EC | gene rule | PMID
MNXR4653_i: D-Ribulose-5-phosphate 3-epimerase | D-xylulose 5-phosphate(2-) <=> D-ribulose 5-phosphate(2-) | intracellular | 5.1.3.1 | Sputcn32_3700 or MetaCyc_GHAP_3819_MONOMER | -
MNXR35612_i: ATP:D-ribulose 5-phosphotransferase | H(+) + D-ribulose 5-phosphate(2-) + ADP <=> ATP + D-Ribulose | intracellular | 2.7.1.16, 2.7.1.47 | Sputcn32_2068 | -
MNXR765_i: L-Arabinose aldose-ketose-isomerase | L-arabinopyranose <=> L-Ribulose | intracellular | 5.3.1.4 | Sputcn32_2066 | -
MNXR4587_i: ATP:L-ribulose 5-phosphotransferase | H(+) + ADP + L-ribulose 5-phosphate(2-) <=> L-Ribulose + ATP | intracellular | 2.7.1.16 | Sputcn32_2068 | -
MNXR4588_i: L-ribulose-5-phosphate 4-epimerase | D-xylulose 5-phosphate(2-) <=> L-ribulose 5-phosphate(2-) | intracellular | 5.1.3.4 | Sputcn32_2067 or MetaCyc_GHAP_2128_MONOMER | -
MNXR37123_i: UTP:alpha-D-glucose-1-phosphate uridylyltransferase | H(+) + diphosphate(3-) + UDP-D-glucose(2-) <=> H(+) + UTP (3-) + alpha-D-glucose 1-phosphate(2-) | intracellular | 2.7.7.9 | Sputcn32_1385 or MetaCyc_GHAP_1409_MONOMER | -
MNXR5727_i: 2,5-dioxopentanoate:NADP+ 5-oxidoreductase | H2O + NADP(+) + 2,5-dioxopentanoate <=> 2 H(+) + 2-oxoglutarate + NADPH | intracellular | 1.2.1.-, 1.2.1.26, 1.2.1.3 | Sputcn32_0364 | -

Genes: Sputcn32_3700, MetaCyc_GHAP_3819_MONOMER, Sputcn32_2066, Sputcn32_2068, Sputcn32_2067, MetaCyc_GHAP_2128_MONOMER, Sputcn32_1385, MetaCyc_GHAP_1409_MONOMER, Sputcn32_0364